degradation of purine ribonucleosides

Organism: Drosophila melanogaster
Source: FlyCyc (gene list; steps from MetaCyc) (computationally predicted pathway/genome database)

Reaction steps:
1. adenosine + H2O + H+ => inosine + ammonium (EC 3.5.4.4; ADENODEAMIN-RXN)
2. inosine + phosphate <=> hypoxanthine + α-D-ribose-1-phosphate (EC 2.4.2.1; INOPHOSPHOR-RXN)
3. xanthosine + phosphate <=> xanthine + α-D-ribose-1-phosphate (EC 2.4.2.1; XANTHOSINEPHOSPHORY-RXN)
4. guanosine + phosphate <=> guanine + α-D-ribose-1-phosphate (EC 2.4.2.15, 2.4.2.1; RXN0-5199)
   follows step 2
5. adenosine + phosphate <=> adenine + α-D-ribose-1-phosphate (EC 2.4.2.1; ADENPHOSPHOR-RXN)
   follows step 2, 3
6. α-D-ribose-1-phosphate => D-ribose 5-phosphate (EC 5.4.2.7; PPENTOMUT-RXN)
   follows step 4, 2, 3

Genes (7): CG16758, Adgf-A, Adgf-C, Adgf-B, Adgf-A2, Adgf-E, Adgf-D

Identifier: PWY0-1296
Pathway class: Purine Nucleotide Degradation
Linked pathways: D-ribose 5-phosphate -> pentose phosphate pathway (non-oxidative branch) I
Expected taxonomic range: Archaea; Opisthokonta; Bacteria
